Vitamin B6 metabolism - Pseudozyma flocculosa
KEGG pathway pfp00750
Organism: Pseudozyma flocculosa (Eukaryotes > Fungi > Basidiomycetes > Ustilaginomycetes)
Projected from a reference pathway through KEGG orthologs, so not all of it need apply to this organism.
Class: Metabolism > Metabolism of cofactors and vitamins

## Reactions
* 2-Oxo-3-hydroxy-4-phosphobutanoate <=> O-Phospho-4-hydroxy-L-threonine. O-Phospho-4-hydroxy-L-threonine + 2-Oxoglutarate <=> 2-Oxo-3-hydroxy-4-phosphobutanoate + L-Glutamate (R05085, EC 2.6.1.52). Catalysed by phosphoserine aminotransferase: PFL1_05177.
* D-Ribose 5-phosphate + D-Glyceraldehyde 3-phosphate + L-Glutamine => Pyridoxal phosphate. D-Ribose 5-phosphate + D-Glyceraldehyde 3-phosphate + L-Glutamine <=> Pyridoxal phosphate + L-Glutamate + 3 H2O + Orthophosphate (R10089, EC 4.3.3.6). Catalysed by pyridoxal 5'-phosphate synthase pdxS subunit: PFL1_04097; pyridoxal 5'-phosphate synthase pdxT subunit: PFL1_06655.
* O-Phospho-4-hydroxy-L-threonine => 4-Hydroxy-L-threonine. O-Phospho-4-hydroxy-L-threonine + H2O <=> 4-Hydroxy-L-threonine + Orthophosphate (R05086, EC 4.2.3.1). Catalysed by threonine synthase: PFL1_04814.
* Pyridoxine <=> Pyridoxal. Pyridoxine + NADP+ <=> Pyridoxal + NADPH + H+ (R01708, EC 1.1.1.65). Catalysed by pyridoxine 4-dehydrogenase: PFL1_05534.
* Pyridoxal => Pyridoxal phosphate. ATP + Pyridoxal <=> ADP + Pyridoxal phosphate (R00174, EC 2.7.1.35). Catalysed by pyridoxine kinase: PFL1_01381.
* Pyridoxal phosphate => Pyridoxal. Pyridoxal phosphate + H2O <=> Pyridoxal + Orthophosphate (R00173, EC 3.1.3.74). Catalysed by pyridoxal phosphate phosphatase PHOSPHO2: PFL1_03081.
* Pyridoxine => Pyridoxine phosphate. ATP + Pyridoxine <=> ADP + Pyridoxine phosphate (R01909, EC 2.7.1.35). Catalysed by pyridoxine kinase: PFL1_01381.
* Pyridoxine phosphate => Pyridoxine. Pyridoxine + Orthophosphate <=> Pyridoxine phosphate + H2O (R01911, EC 3.1.3.74). Catalysed by pyridoxal phosphate phosphatase PHOSPHO2: PFL1_03081.
* Pyridoxamine => Pyridoxamine phosphate. ATP + Pyridoxamine <=> ADP + Pyridoxamine phosphate (R02493, EC 2.7.1.35). Catalysed by pyridoxine kinase: PFL1_01381.
* Pyridoxamine phosphate => Pyridoxamine. Pyridoxamine + Orthophosphate <=> Pyridoxamine phosphate + H2O (R02494, EC 3.1.3.74). Catalysed by pyridoxal phosphate phosphatase PHOSPHO2: PFL1_03081.

## Modules complete in this genome
* Pyridoxal phosphate biosynthesis, R5P + glyceraldehyde-3P + glutamine => pyridoxal-P (M00916)
